UMP biosynthesis via de novo pathway in Oharaeibacter diazotrophicus

Class: Pyrimidine metabolism. Proteins placed by automatic annotation (unreviewed entries).

Sub-pathway: (S)-dihydroorotate from bicarbonate
Step 1 of 3: carbamoyl-phosphate synthase (glutamine-hydrolyzing) (EC 6.3.5.5); glutaminase (EC 3.5.1.2). Genes: carA (EDD54_3932, A0A4R6R9D4)
  hydrogencarbonate + L-glutamine + 2 ATP + H2O = carbamoyl phosphate + L-glutamate + 2 ADP + phosphate + 2 H(+) [RHEA:18633]
  L-glutamine + H2O = L-glutamate + NH4(+) [RHEA:15889]
Step 1 of 3: carbamoyl-phosphate synthase (glutamine-hydrolyzing) (EC 6.3.5.5); carbamoyl-phosphate synthase (ammonia) (EC 6.3.4.16). Genes: carB (EDD54_3928, A0A4R6R9J9)
  hydrogencarbonate + L-glutamine + 2 ATP + H2O = carbamoyl phosphate + L-glutamate + 2 ADP + phosphate + 2 H(+) [RHEA:18633]
  hydrogencarbonate + NH4(+) + 2 ATP = carbamoyl phosphate + 2 ADP + phosphate + 2 H(+) [RHEA:18029]
Step 2 of 3: aspartate carbamoyltransferase (EC 2.1.3.2). Genes: pyrB (EDD54_0674, A0A4R6RJI7)
  carbamoyl phosphate + L-aspartate = N-carbamoyl-L-aspartate + phosphate + H(+) [RHEA:20013]

Sub-pathway: orotate from (S)-dihydroorotate (quinone route)
Step 1 of 1: dihydroorotate dehydrogenase (quinone) (EC 1.3.5.2). Genes: pyrD (EDD54_3808, A0A4R6R986)
  (S)-dihydroorotate + a quinone = orotate + a quinol [RHEA:30187]

Sub-pathway: UMP from orotate
Step 1 of 2: orotate phosphoribosyltransferase (EC 2.4.2.10). Genes: pyrE (EDD54_0321, A0A4R6RL61)
  orotidine 5'-phosphate + diphosphate = orotate + 5-phospho-alpha-D-ribose 1-diphosphate [RHEA:10380]
Step 2 of 2: orotidine-5'-phosphate decarboxylase (EC 4.1.1.23). Genes: EDD54_3558 (A0A4R6RD23)
  orotidine 5'-phosphate + H(+) = UMP + CO2 [RHEA:11596]
